# Agbl2
Organism: Rattus norvegicus (translated from human by orthology)
Evidence: text mining, prediction, high-throughput screens or automatic expansion of pathway diagrams; not curated as such by hand
Identifier: A0A8I5ZPZ4

Text-mined or predicted regulation:
1. Transcription factors without a cited paper, each regulates transcription of Agbl2: Ets1, Fos, Gata3, Hnf4a, Spi1 [PAZAR, DoRothEA confidence D]; Nfe2l1 [ReMap, DoRothEA confidence D]